Siroheme biosynthesis in Pontibacillus chungwhensis BH030062

Class: Porphyrin-containing compound metabolism. Proteins placed by automatic annotation (unreviewed entries).

Sub-pathway: sirohydrochlorin from precorrin-2
Step 1 of 1: precorrin-2 dehydrogenase (EC 1.3.1.76). Genes: N780_17660 (A0A0A2US01)
  precorrin-2 + NAD(+) = sirohydrochlorin + NADH + 2 H(+) [RHEA:15613]
